Fatty acid biosynthesis in Cordyceps militaris CM01

Class: Lipid metabolism. Proteins placed by automatic annotation (unreviewed entries).

Member: very-long-chain (3R)-3-hydroxyacyl-CoA dehydratase (EC 4.2.1.134). Genes: CCM_01449 (G3J528)
  a very-long-chain (3R)-3-hydroxyacyl-CoA = a very-long-chain (2E)-enoyl-CoA + H2O [RHEA:45812]
Member: very-long-chain 3-oxoacyl-CoA reductase (EC 1.1.1.330). Genes: CCM_09322 (G3JU32)
  a very-long-chain (3R)-3-hydroxyacyl-CoA + NADP(+) = a very-long-chain 3-oxoacyl-CoA + NADPH + H(+) [RHEA:48680]
